Pathway: Carbon fixation pathways in prokaryotes - Gulosibacter sediminis
KEGG pathway gsd00720
Organism: Gulosibacter sediminis (Prokaryotes > Bacteria > Actinomycetota > Gulosibacter)
Genes are placed on KEGG's reference pathway by orthology. The organism may not use every step.
Class: Metabolism > Energy metabolism

[Phosphate acetyltransferase-acetate kinase pathway, acetyl-CoA => acetate (module M00579, complete in this genome)]
Step 1: Acetyl-CoA <=> Acetyl phosphate. Acetyl-CoA + Orthophosphate <=> CoA + Acetyl phosphate (R00230, EC 2.3.1.8). Catalysed by phosphate acetyltransferase: pta (M3M28_10740).
Step 2: Acetyl phosphate <=> Acetate. ATP + Acetate <=> ADP + Acetyl phosphate (R00315, EC 2.7.2.1). Catalysed by acetate kinase: M3M28_10735.

[Further reactions]
- Succinate <=> Fumarate. Quinone + Succinate <=> Hydroquinone + Fumarate (R02164, EC 1.3.5.1). Catalysed by succinate dehydrogenase flavoprotein subunit: sdhA (M3M28_10445); succinate dehydrogenase iron-sulfur subunit: M3M28_10450; succinate dehydrogenase cytochrome b subunit: sdhC (M3M28_10435); succinate dehydrogenase membrane anchor subunit: M3M28_10440.
- Fumarate <=> (S)-Malate. (S)-Malate <=> Fumarate + H2O (R01082, EC 4.2.1.2). Catalysed by fumarate hydratase, class II: M3M28_04730.
- Acetoacetyl-CoA => Acetyl-CoA. 2 Acetyl-CoA <=> CoA + Acetoacetyl-CoA (R00238, EC 2.3.1.9). Catalysed by acetyl-CoA C-acetyltransferase: M3M28_01505.
- Pyruvate => Oxaloacetate. ATP + Pyruvate + HCO3- <=> ADP + Orthophosphate + Oxaloacetate (R00344, EC 6.4.1.1). Catalysed by pyruvate carboxylase: M3M28_07470.
- Succinate => Succinyl-CoA. ATP + Succinate + CoA <=> ADP + Orthophosphate + Succinyl-CoA (R00405, EC 6.2.1.5). Catalysed by succinyl-CoA synthetase alpha subunit: sucD (M3M28_09435); succinyl-CoA synthetase beta subunit: sucC (M3M28_09440).
- 2-Oxoglutarate => Isocitrate. Isocitrate + NADP+ <=> 2-Oxoglutarate + CO2 + NADPH + H+ (R00267, EC 1.1.1.42). Catalysed by isocitrate dehydrogenase: M3M28_09515.
- Isocitrate => cis-Aconitate. Isocitrate <=> cis-Aconitate + H2O (R01900, EC 4.2.1.3). Catalysed by aconitate hydratase: acnA (M3M28_07085).
- cis-Aconitate => Citrate. Citrate <=> cis-Aconitate + H2O (R01325, EC 4.2.1.3). Catalysed by aconitate hydratase: acnA.
- 10-Formyltetrahydrofolate => 5,10-Methenyltetrahydrofolate. 5,10-Methenyltetrahydrofolate + H2O <=> 10-Formyltetrahydrofolate + H+ (R01655, EC 3.5.4.9). Catalysed by methylenetetrahydrofolate dehydrogenase (NADP+) / methenyltetrahydrofolate cyclohydrolase: M3M28_09345.
- 5,10-Methenyltetrahydrofolate => 5,10-Methylenetetrahydrofolate. 5,10-Methylenetetrahydrofolate + NADP+ <=> 5,10-Methenyltetrahydrofolate + NADPH (R01220, EC 1.5.1.5). Catalysed by methylenetetrahydrofolate dehydrogenase (NADP+) / methenyltetrahydrofolate cyclohydrolase: M3M28_09345.
- 5,10-Methylenetetrahydrofolate => 5-Methyltetrahydrofolate. 5-Methyltetrahydrofolate + NAD+ <=> 5,10-Methylenetetrahydrofolate + NADH + H+ (R07168, EC 1.5.1.54). Catalysed by methylenetetrahydrofolate reductase (NADH): M3M28_08900, M3M28_04475.
- Acetate => Acetyl-CoA. ATP + Acetate + CoA <=> AMP + Diphosphate + Acetyl-CoA (R00235, EC 6.2.1.1). Catalysed by acetyl-CoA synthetase: M3M28_05005, acs (M3M28_10650).

[Modules complete in this genome]
- Phosphate acetyltransferase-acetate kinase pathway, acetyl-CoA => acetate (M00579)
